D-alanine biosynthesis in Herbidospora solisilvae

Class: Amino-acid biosynthesis. Proteins placed by automatic annotation (unreviewed entries).

Sub-pathway: D-alanine from L-alanine
Step 1 of 1: alanine racemase (EC 5.1.1.1). Genes: alr (GT755_28190, A0A7C9N0A3)
  L-alanine = D-alanine [RHEA:20249]
